MapMan bin: Solute transport > primary active transport > V-type ATPase complex > peripheral V1 subcomplex > subunit D
Species: Tarenaya hassleriana
Database: MapMan bin assignment (PLAZA 5.0)
Identifier: 24.1.1.2.4
Parent bin: Solute transport > primary active transport > V-type ATPase complex > peripheral V1 subcomplex

Genes assigned to this bin (2):
- THA.LOC104803084
- THA.LOC104824109
